Organism: Rattus norvegicus (translated from human by orthology)
Evidence: text mining, prediction, high-throughput screens or automatic expansion of pathway diagrams; not curated as such by hand

Text-mined or predicted regulation:
- Transcription factors without a cited paper, each regulates transcription of [this gene product]: A0A8I5ZMQ8 [ENCODE-proximal, HOCOMOCO, PAZAR, DoRothEA confidence C]; Esr1, Ets1, Foxp1, Runx1 [PAZAR, DoRothEA confidence D]

Target: Nmur1
Identifier: A0A8I6A0W8